A KEGG organism pathway
Organism: Borrelia anserina (Prokaryotes > Bacteria > Spirochaetota > Borrelia)
The steps and any description are KEGG's general ones. This genome's genes are matched to them by orthology.

[Reactions]
Starch => D-Glucose 1-phosphate. Starch + Orthophosphate <=> Amylose + D-Glucose 1-phosphate (R02111, EC 2.4.1.1). Catalysed by 4-alpha-glucanotransferase: N187_00780.
D-Glucose 1-phosphate <=> D-Glucose 6-phosphate (R08639, EC 5.4.2.2). Catalysed by phosphoglucomutase: N187_A03.
D-Glucose 6-phosphate <=> D-Fructose 6-phosphate (R00771, EC 5.3.1.9). Catalysed by glucose-6-phosphate isomerase: pgi (N187_03610).
alpha,alpha-Trehalose => alpha,alpha'-Trehalose 6-phosphate. alpha,alpha-Trehalose + Protein N(pi)-phospho-L-histidine <=> alpha,alpha'-Trehalose 6-phosphate + Protein histidine (R02780, EC 2.7.1.201). Catalysed by sugar PTS system EIIA component: N187_02750.
Maltose => Maltose 6'-phosphate. Protein N(pi)-phospho-L-histidine + Maltose <=> Protein histidine + Maltose 6'-phosphate (R04111, EC 2.7.1.208). Catalysed by sugar PTS system EIIA component: N187_02750.
Maltose => D-Glucose + Amylose. Amylose + n D-Glucose <=> n Maltose (R05196, EC 2.4.1.25). Catalysed by 4-alpha-glucanotransferase: N187_00780.

This pathway is Starch and sucrose metabolism - Borrelia anserina.
KEGG pathway bane00500
Class: Metabolism > Carbohydrate metabolism
